Propanoate metabolism - Cotesia glomerata
KEGG pathway cglo00640
Organism: Cotesia glomerata (Eukaryotes > Animals > Insects > Hymenoptera)
Genes are placed on KEGG's reference pathway by orthology. The organism may not use every step.
Only part of this genome's gene assignments is listed here.
Class: Metabolism > Carbohydrate metabolism

## Malonate semialdehyde pathway, propanoyl-CoA => acetyl-CoA (module M00013, complete in this genome)
1. Propanoyl-CoA <=> Propenoyl-CoA. Electron-transferring flavoprotein + Propanoyl-CoA <=> Reduced electron-transferring flavoprotein + Propenoyl-CoA (R04432, EC 1.3.8.1). Catalysed by butyryl-CoA dehydrogenase: Arc42 (123261638).
2. Propenoyl-CoA <=> 3-Hydroxypropionyl-CoA. 3-Hydroxypropionyl-CoA <=> Propenoyl-CoA + H2O (R03045, EC 4.2.1.17). Catalysed by enoyl-CoA hydratase: Echs1 (123260632); enoyl-CoA hydratase / long-chain 3-hydroxyacyl-CoA dehydrogenase: Mtpalpha (123273695).
3. 3-Hydroxypropionyl-CoA => 3-Hydroxypropanoate. 3-Hydroxypropanoate + CoA <=> 3-Hydroxypropionyl-CoA + H2O (R03158, EC 3.1.2.4). Catalysed by 3-hydroxyisobutyryl-CoA hydrolase: Hibch (123263341).
4. 3-Hydroxypropanoate <=> 3-Oxopropanoate. 3-Hydroxypropanoate + NAD+ <=> 3-Oxopropanoate + NADH + H+ (R01608, EC 1.1.1.59). Catalysed by 3-hydroxyisobutyrate/3-hydroxypropionate dehydrogenase: 123267799.
5. 3-Oxopropanoate => Acetyl-CoA. 3-Oxopropanoate + CoA + NAD+ <=> Acetyl-CoA + CO2 + NADH + H+ (R00705, EC 1.2.1.18, 1.2.1.27). Catalysed by malonate-semialdehyde dehydrogenase (acetylating) / methylmalonate-semialdehyde dehydrogenase: 123262981. Alternatively: 3-Oxopropanoate + CoA + NADP+ <=> Acetyl-CoA + CO2 + NADPH + H+ (R00706, EC 1.2.1.18). Catalysed by malonate-semialdehyde dehydrogenase (acetylating) / methylmalonate-semialdehyde dehydrogenase: 123262981.

## Further reactions
Propanoyl-CoA <=> Propionyladenylate. Propionyladenylate + CoA <=> AMP + Propanoyl-CoA (R00926, EC 6.2.1.1, 6.2.1.17). Catalysed by acetyl-CoA synthetase: AcCoAS (123267726); propionyl-CoA synthetase: 123269505.
Propionyladenylate <=> Propanoate. ATP + Propanoate <=> Diphosphate + Propionyladenylate (R01354, EC 6.2.1.1, 6.2.1.17). Catalysed by acetyl-CoA synthetase: AcCoAS; propionyl-CoA synthetase: 123269505.
Thiamin diphosphate + 2-Oxobutanoate => 2-(alpha-Hydroxypropyl)thiamine diphosphate. 2-Oxobutanoate + Thiamin diphosphate <=> 2-(alpha-Hydroxypropyl)thiamine diphosphate + CO2 (R10996, EC 1.2.4.4). Catalysed by 2-oxoisovalerate dehydrogenase E1 component subunit alpha: BckdhA (123259856); 2-oxoisovalerate dehydrogenase E1 component subunit beta: BckdhB (123270557).
2-(alpha-Hydroxypropyl)thiamine diphosphate + Enzyme N6-(lipoyl)lysine <=> Enzyme N6-(S-propyldihydrolipoyl)lysine + Thiamin diphosphate (R10997, EC 1.2.4.4). Catalysed by 2-oxoisovalerate dehydrogenase E1 component subunit alpha: BckdhA; 2-oxoisovalerate dehydrogenase E1 component subunit beta: BckdhB.
Enzyme N6-(S-propyldihydrolipoyl)lysine => Enzyme N6-(dihydrolipoyl)lysine + Propanoyl-CoA. Propanoyl-CoA + Enzyme N6-(dihydrolipoyl)lysine <=> CoA + Enzyme N6-(S-propyldihydrolipoyl)lysine (R10998, EC 2.3.1.168). Catalysed by 2-oxoisovalerate dehydrogenase E2 component (dihydrolipoyl transacylase): Dbct (123261908).
Enzyme N6-(dihydrolipoyl)lysine => Enzyme N6-(lipoyl)lysine. Enzyme N6-(dihydrolipoyl)lysine + NAD+ <=> Enzyme N6-(lipoyl)lysine + NADH + H+ (R07618, EC 1.8.1.4). Catalysed by dihydrolipoyl dehydrogenase: 123260378.
beta-Alanine <=> 3-Oxopropanoate. beta-Alanine + 2-Oxoglutarate <=> 3-Oxopropanoate + L-Glutamate (R00908, EC 2.6.1.19). Catalysed by 4-aminobutyrate aminotransferase / (S)-3-amino-2-methylpropionate transaminase: 123265860.
Acetyl-CoA => Malonyl-CoA. ATP + Acetyl-CoA + HCO3- <=> ADP + Orthophosphate + Malonyl-CoA (R00742, EC 6.4.1.2). Catalysed by acetyl-CoA carboxylase / biotin carboxylase 1: ACC (123261491).
Malonyl-CoA => Acetyl-CoA. Malonyl-CoA <=> Acetyl-CoA + CO2 (R00233, EC 4.1.1.9). Catalysed by malonyl-CoA decarboxylase: 123259703.
(S)-Methylmalonate semialdehyde => Propanoyl-CoA. (S)-Methylmalonate semialdehyde + CoA + NAD+ <=> Propanoyl-CoA + CO2 + NADH + H+ (R00935, EC 1.2.1.27). Catalysed by malonate-semialdehyde dehydrogenase (acetylating) / methylmalonate-semialdehyde dehydrogenase: 123262981.
Succinate <=> Succinyl-CoA. GTP + Succinate + CoA <=> GDP + Orthophosphate + Succinyl-CoA (R00432, EC 6.2.1.4). Catalysed by succinyl-CoA synthetase alpha subunit: Scsalpha1 (123262140).
2-Hydroxybutanoic acid <=> 2-Oxobutanoate. 2-Hydroxybutanoic acid + NAD+ <=> 2-Oxobutanoate + NADH + H+ (R01000, EC 1.1.1.27). Catalysed by L-lactate dehydrogenase: 123267422, 123267431, 123268056.

## Modules complete in this genome
Malonate semialdehyde pathway, propanoyl-CoA => acetyl-CoA (M00013)
